Pathway: D-Amino acid metabolism - Paenibacillus borealis
KEGG pathway pbd00470
Organism: Paenibacillus borealis (Prokaryotes > Bacteria > Bacilli > Paenibacillus)
Genes are placed on KEGG's reference pathway by orthology. The organism may not use every step.
Class: Metabolism > Metabolism of other amino acids

[Reactions]
- L-Alanine <=> D-Alanine (R00401, EC 5.1.1.1). Catalysed by alanine racemase: PBOR_06500.
- D-Alanine => D-Alanyl-D-alanine. ATP + 2 D-Alanine <=> ADP + Orthophosphate + D-Alanyl-D-alanine (R01150, EC 6.3.2.4). Catalysed by D-alanine-D-alanine ligase: ddl (PBOR_03215), PBOR_07405.
- D-Glutamine => D-Glutamate. D-Glutamine + H2O <=> D-Glutamate + Ammonia (R01579, EC 3.5.1.2). Catalysed by phosphoribosylformylglycinamidine synthase subunit PurQ / glutaminase: PBOR_03475.
- D-Glutamate => UDP-N-acetylmuramoyl-L-alanyl-D-glutamate. ATP + UDP-N-acetylmuramoyl-L-alanine + D-Glutamate <=> ADP + Orthophosphate + UDP-N-acetylmuramoyl-L-alanyl-D-glutamate (R02783, EC 6.3.2.9). Catalysed by UDP-N-acetylmuramoylalanine--D-glutamate ligase: murD (PBOR_27200).
- L-Glutamate <=> D-Glutamate (R00260, EC 5.1.1.3). Catalysed by glutamate racemase: PBOR_12820, PBOR_19570.
- LL-2,6-Diaminoheptanedioate <=> meso-2,6-Diaminoheptanedioate (R02735, EC 5.1.1.7). Catalysed by diaminopimelate epimerase: PBOR_15610.
- meso-2,6-Diaminoheptanedioate => L-Lysine. meso-2,6-Diaminoheptanedioate <=> L-Lysine + CO2 (R00451, EC 4.1.1.20). Catalysed by diaminopimelate decarboxylase: PBOR_23620.
